MapMan bin: Vesicle trafficking > post-Golgi trafficking > target membrane fusion > membrane fusion complexes > Qc-type SNARE components > SYP5-group component
Species: Ananas comosus
Database: MapMan bin assignment (PLAZA 5.0)
Identifier: 22.3.5.1.4.1
Parent bin: Vesicle trafficking > post-Golgi trafficking > target membrane fusion > membrane fusion complexes > Qc-type SNARE components

Genes assigned to this bin (2):
- Aco016227
- LOC109713688 (syntaxin-52-like)
